A KEGG organism pathway
Organism: Neobacillus thermocopriae (Prokaryotes > Bacteria > Bacilli > Neobacillus)
Projected from a reference pathway through KEGG orthologs, so not all of it need apply to this organism.

[Reaction sequence 1 (genes listed for only part of it)]
(1) D-Glyceraldehyde 3-phosphate + Pyruvate <=> 1-Deoxy-D-xylulose 5-phosphate. Pyruvate + D-Glyceraldehyde 3-phosphate <=> 1-Deoxy-D-xylulose 5-phosphate + CO2 (R05636, EC 2.2.1.7). Catalysed by 1-deoxy-D-xylulose-5-phosphate synthase: BTDUT50_11300.
(2) 1-Deoxy-D-xylulose 5-phosphate => 2-C-Methyl-D-erythritol 4-phosphate. 2-C-Methyl-D-erythritol 4-phosphate + NADP+ <=> 1-Deoxy-D-xylulose 5-phosphate + NADPH + H+ (R05688, EC 1.1.1.267). Catalysed by 1-deoxy-D-xylulose-5-phosphate reductoisomerase: BTDUT50_07535.
(3) 2-C-Methyl-D-erythritol 4-phosphate => 4-(Cytidine 5'-diphospho)-2-C-methyl-D-erythritol. 2-C-Methyl-D-erythritol 4-phosphate + CTP <=> 4-(Cytidine 5'-diphospho)-2-C-methyl-D-erythritol + Diphosphate (R05633, EC 2.7.7.60). Catalysed by 2-C-methyl-D-erythritol 4-phosphate cytidylyltransferase: BTDUT50_01215.
(4) 4-(Cytidine 5'-diphospho)-2-C-methyl-D-erythritol => 2-Phospho-4-(cytidine 5'-diphospho)-2-C-methyl-D-erythritol. 4-(Cytidine 5'-diphospho)-2-C-methyl-D-erythritol + ATP <=> 2-Phospho-4-(cytidine 5'-diphospho)-2-C-methyl-D-erythritol + ADP (R05634, EC 2.7.1.148). Catalysed by 4-diphosphocytidyl-2-C-methyl-D-erythritol kinase: BTDUT50_01500.
(5) 2-Phospho-4-(cytidine 5'-diphospho)-2-C-methyl-D-erythritol => 2-C-Methyl-D-erythritol 2,4-cyclodiphosphate. 2-Phospho-4-(cytidine 5'-diphospho)-2-C-methyl-D-erythritol <=> 2-C-Methyl-D-erythritol 2,4-cyclodiphosphate + CMP (R05637, EC 4.6.1.12). Catalysed by 2-C-methyl-D-erythritol 2,4-cyclodiphosphate synthase: BTDUT50_01210.
(6) 2-C-Methyl-D-erythritol 2,4-cyclodiphosphate => 1-Hydroxy-2-methyl-2-butenyl 4-diphosphate. 2-C-Methyl-D-erythritol 2,4-cyclodiphosphate + 2 Reduced ferredoxin <=> 1-Hydroxy-2-methyl-2-butenyl 4-diphosphate + H2O + 2 Oxidized ferredoxin (R08689, EC 1.17.7.1). Catalysed by (E)-4-hydroxy-3-methylbut-2-enyl-diphosphate synthase: BTDUT50_11715. Alternatively: 1-Hydroxy-2-methyl-2-butenyl 4-diphosphate + H2O + Oxidized flavodoxin <=> 2-C-Methyl-D-erythritol 2,4-cyclodiphosphate + Reduced flavodoxin (R10859, EC 1.17.7.3). Catalysed by (E)-4-hydroxy-3-methylbut-2-enyl-diphosphate synthase: BTDUT50_11715.
(7) 1-Hydroxy-2-methyl-2-butenyl 4-diphosphate => Isopentenyl diphosphate. 1-Hydroxy-2-methyl-2-butenyl 4-diphosphate + 2 Reduced ferredoxin + 2 H+ <=> Isopentenyl diphosphate + 2 Oxidized ferredoxin + H2O (R05884, EC 1.17.7.4). Catalysed by 4-hydroxy-3-methylbut-2-en-1-yl diphosphate reductase: BTDUT50_11770.
(8) Isopentenyl diphosphate <=> Dimethylallyl diphosphate. Reaction R01123. No gene is listed for this step.

[Reaction sequence 2]
(1) Dimethylallyl diphosphate + Isopentenyl diphosphate => Geranyl diphosphate. Dimethylallyl diphosphate + Isopentenyl diphosphate <=> Diphosphate + Geranyl diphosphate (R01658, EC 2.5.1.1). Catalysed by geranylgeranyl diphosphate synthase, type II: BTDUT50_11305.
(2) Geranyl diphosphate + Isopentenyl diphosphate => trans,trans-Farnesyl diphosphate. Geranyl diphosphate + Isopentenyl diphosphate <=> Diphosphate + trans,trans-Farnesyl diphosphate (R02003, EC 2.5.1.10). Catalysed by geranylgeranyl diphosphate synthase, type II: BTDUT50_11305.
(3) trans,trans-Farnesyl diphosphate + Isopentenyl diphosphate => Geranylgeranyl diphosphate. trans,trans-Farnesyl diphosphate + Isopentenyl diphosphate <=> Diphosphate + Geranylgeranyl diphosphate (R02061, EC 2.5.1.29). Catalysed by geranylgeranyl diphosphate synthase, type II: BTDUT50_11305.

[Further reactions]
  Acetyl-CoA <=> Acetoacetyl-CoA. 2 Acetyl-CoA <=> CoA + Acetoacetyl-CoA (R00238, EC 2.3.1.9). Catalysed by acetyl-CoA C-acetyltransferase: BTDUT50_02290.
  1-Hydroxy-2-methyl-2-butenyl 4-diphosphate => Dimethylallyl diphosphate. Dimethylallyl diphosphate + 2 Oxidized ferredoxin + H2O <=> 1-Hydroxy-2-methyl-2-butenyl 4-diphosphate + 2 Reduced ferredoxin + 2 H+ (R08210, EC 1.17.7.4). Catalysed by 4-hydroxy-3-methylbut-2-en-1-yl diphosphate reductase: BTDUT50_11770.
  trans,trans-Farnesyl diphosphate => di-trans,poly-cis-Undecaprenyl diphosphate. trans,trans-Farnesyl diphosphate + 8 Isopentenyl diphosphate <=> di-trans,poly-cis-Undecaprenyl diphosphate + 8 Diphosphate (R06447, EC 2.5.1.31). Catalysed by undecaprenyl diphosphate synthase: BTDUT50_07525.
  trans,trans-Farnesyl diphosphate => all-trans-Heptaprenyl diphosphate. trans,trans-Farnesyl diphosphate + 4 Isopentenyl diphosphate <=> all-trans-Heptaprenyl diphosphate + 4 Diphosphate (R09247, EC 2.5.1.30). Catalysed by heptaprenyl diphosphate synthase component 1: BTDUT50_10450; heptaprenyl diphosphate synthase component 2: hepT (BTDUT50_10440).

The pathway described above: Terpenoid backbone biosynthesis - Neobacillus thermocopriae
KEGG pathway ntm00900
Class: Metabolism > Metabolism of terpenoids and polyketides
